KBase model GCF_001010285.1: Fatty acid biosynthesis
Organism: Photorhabdus thracensis
29 reactions and 24 genes.
The model file names no subsystems; reactions are grouped by the subsystem or pathway that their identifiers have in BiGG, VMH, KEGG or MetaCyc, so a group may be only a fragment of its pathway.

- ATP + H2CO3 + Holo-[carboxylase] <=> ADP + Phosphate + H+ + Carboxybiotin-carboxyl-carrier protein in the cytosol. biotin-carboxyl-carrier-protein:carbon-dioxide ligase (ADP-forming) (EC 6.3.4.14), encoded by VY86_RS13150 and VY86_RS13145 and VY86_RS06995.
- NADH + 2 H+ + (2E)-Dodecenoyl-[acp] => NAD + Dodecanoyl-ACP in the cytosol. Dodecanoyl-[acyl-carrier protein]:malonyl-CoA C-acyltransferase(decarboxylating, oxoacyl- and enoyl-reducing) (EC 1.3.1.9, 2.3.1.86), encoded by VY86_RS19540 and VY86_RS18590.
- Dodecanoyl-ACP + Malonyl-acyl-carrierprotein- => CO2 + 3-oxotetradecanoyl-acp + ACP in the cytosol. dodecanoyl-[acyl-carrier-protein]:malonyl-[acyl-carrier-protein] C-acyltransferase (decarboxylating) (EC 2.3.1.179, 2.3.1.180, 2.3.1.41), encoded by (VY86_RS17155 and VY86_RS17135 and VY86_RS06670 and VY86_RS11250 and VY86_RS11255) or VY86_RS00460.
- NADP + HMA <=> NADPH + 3-oxotetradecanoyl-acp in the cytosol. (3R)-3-Hydroxytetradecanoyl-[acyl-carrier-protein]:NADP+ oxidoreductase (EC 1.1.1.100, 2.3.1.85, 2.3.1.86), encoded by VY86_RS15365 and VY86_RS17145 and VY86_RS06680.
- CoA + H+ + hexadecanoyl-acp <=> Palmitoyl-CoA + ACP in the cytosol. [Acyl-carrier-protein] acetyltransferase, encoded by VY86_RS21725 and VY86_RS14235 and VY86_RS17140 and VY86_RS21760.
- H+ + Malonyl-CoA + ACP <=> CoA + Malonyl-acyl-carrierprotein- in the cytosol. Malonyl-CoA:[acyl-carrier-protein] S-malonyltransferase (EC 2.3.1.39, 2.3.1.85, 2.3.1.86), encoded by VY86_RS21725 and VY86_RS14235 and VY86_RS17140 and VY86_RS21760.
- Butyryl-ACP + Malonyl-acyl-carrierprotein- => CO2 + 3-Oxohexanoyl-[acp] + ACP in the cytosol. butyryl-[acyl-carrier protein]:malonyl-[acyl-carrier-protein] C-acyltransferase (decarboxylating) (EC 2.3.1.179, 2.3.1.180, 2.3.1.41), encoded by (VY86_RS17155 and VY86_RS17135 and VY86_RS06670 and VY86_RS11250 and VY86_RS11255) or VY86_RS00460.
- NADP + D-3-Hydroxyhexanoyl-[acp] <=> NADPH + 3-Oxohexanoyl-[acp] in the cytosol. (3R)-3-Hydroxyhexanoyl-[acyl-carrier-protein]:NADP+ oxidoreductase (EC 1.1.1.100, 2.3.1.85, 2.3.1.86), encoded by VY86_RS15365 and VY86_RS17145 and VY86_RS06680.
- Acetyl-CoA + ACP <=> CoA + Acetyl-ACP in the cytosol. acetyl-CoA:[acyl-carrier-protein] S-acetyltransferase (EC 2.3.1.179, 2.3.1.180, 2.3.1.38), encoded by VY86_RS17155 and VY86_RS17135 and VY86_RS06670 and VY86_RS11250 and VY86_RS11255.
- Malonyl-acyl-carrierprotein- + Acetyl-ACP => CO2 + Acetoacetyl-ACP + ACP in the cytosol. Acyl-[acyl-carrier-protein]:malonyl-[acyl-carrier-protein] C-acyltransferase (decarboxylating) (EC 2.3.1.179, 2.3.1.180, 2.3.1.41), encoded by (VY86_RS17155 and VY86_RS17135 and VY86_RS06670 and VY86_RS11250 and VY86_RS11255) or VY86_RS00460.
- NADP + (R)-3-Hydroxybutanoyl-[acyl-carrier protein] <=> NADPH + Acetoacetyl-ACP in the cytosol. (3R)-3-Hydroxybutanoyl-[acyl-carrier protein]:NADP+ oxidoreductase (EC 1.1.1.100, 2.3.1.85, 2.3.1.86), encoded by VY86_RS06680 and VY86_RS17145 and VY86_RS15365.
- H2O + 2 NADP + CO2 + Myristoyl-ACP + ACP => 2 NADPH + 2 H+ + Dodecanoyl-ACP + Malonyl-acyl-carrierprotein- in the cytosol. fatty-acyl-ACP synthase (n-C14:0ACP), mitochondrial, no gene assigned.
- H+ + Hexanoyl-ACP + Malonyl-acyl-carrierprotein- => CO2 + 3-oxooctanoyl-acp + ACP in the cytosol. hexanoyl-[acyl-carrier protein]:malonyl-[acyl-carrier-protein] C-acyltransferase (decarboxylating) (EC 2.3.1.179, 2.3.1.180, 2.3.1.41), encoded by (VY86_RS17155 and VY86_RS17135 and VY86_RS06670 and VY86_RS11250 and VY86_RS11255) or VY86_RS00460.
- NADP + (R)-3-Hydroxyoctanoyl-[acyl-carrier protein] <=> NADPH + H+ + 3-oxooctanoyl-acp in the cytosol. (3R)-3-Hydroxyoctanoyl-[acyl-carrier-protein]:NADP+ oxidoreductase (EC 1.1.1.100, 2.3.1.85, 2.3.1.86), encoded by VY86_RS06680 and VY86_RS17145 and VY86_RS15365.
- Decanoyl-ACP + Malonyl-acyl-carrierprotein- => CO2 + 3-oxododecanoyl-acp + ACP in the cytosol. Decanoyl-[acyl-carrier protein]:malonyl-[acyl-carrier-protein] C-acyltransferase (decarboxylating) (EC 2.3.1.179, 2.3.1.180, 2.3.1.41), encoded by (VY86_RS17155 and VY86_RS17135 and VY86_RS06670 and VY86_RS11250 and VY86_RS11255) or VY86_RS00460.
- NADP + D-3-Hydroxydodecanoyl-[acp] <=> NADPH + 3-oxododecanoyl-acp in the cytosol. (3R)-3-Hydroxydodecanoyl-[acyl-carrier-protein]:NADP+ oxidoreductase (EC 1.1.1.100, 2.3.1.85, 2.3.1.86), encoded by VY86_RS17145 and VY86_RS15365 and VY86_RS06680.
- Myristoyl-ACP + Malonyl-acyl-carrierprotein- => CO2 + 3-oxohexadecanoyl-acp + ACP in the cytosol. Tetradecanoyl-[acyl-carrier protein]:malonyl-[acyl-carrier-protein] C-acyltransferase (decarboxylating) (EC 2.3.1.179, 2.3.1.180, 2.3.1.41), encoded by (VY86_RS17155 and VY86_RS17135 and VY86_RS06670 and VY86_RS11250 and VY86_RS11255) or VY86_RS00460.
- NADP + R-3-hydroxypalmitoyl-acyl-carrierprotein- <=> NADPH + 3-oxohexadecanoyl-acp in the cytosol. (3R)-3-Hydroxypalmitoyl-[acyl-carrier-protein]:NADP+ oxidoreductase (EC 1.1.1.100, 2.3.1.85, 2.3.1.86), encoded by VY86_RS15365 and VY86_RS17145 and VY86_RS06680.
- Octanoyl-ACP + Malonyl-acyl-carrierprotein- => CO2 + 3-oxodecanoyl-acp + ACP in the cytosol. Octanoyl-[acyl-carrier protein]:malonyl-[acyl-carrier-protein] C-acyltransferase (decarboxylating) (EC 2.3.1.179, 2.3.1.180, 2.3.1.41), encoded by (VY86_RS17155 and VY86_RS17135 and VY86_RS06670 and VY86_RS11250 and VY86_RS11255) or VY86_RS00460.
- NADP + (R)-3-Hydroxydecanoyl-[acyl-carrier protein] <=> NADPH + H+ + 3-oxodecanoyl-acp in the cytosol. (3R)-3-Hydroxydecanoyl-[acyl-carrier-protein]:NADP+ oxidoreductase (EC 1.1.1.100, 2.3.1.85, 2.3.1.86), encoded by VY86_RS15365 and VY86_RS17145 and VY86_RS06680.
- NADH + 2 H+ + (2E)-Decenoyl-[acp] => NAD + Decanoyl-ACP in the cytosol. Decanoyl-[acyl-carrier protein]:malonyl-CoA C-acyltransferase(decarboxylating, oxoacyl- and enoyl-reducing) (EC 1.3.1.9, 2.3.1.86), encoded by VY86_RS19540 and VY86_RS18590.
- NADH + 2 H+ + But-2-enoyl-[acyl-carrier protein] => NAD + Butyryl-ACP in the cytosol. Butyryl-[acyl-carrier protein]:malonyl-CoA C-acyltransferase(decarboxylating, oxoacyl- and enoyl-reducing) (EC 1.3.1.9, 2.3.1.86), encoded by VY86_RS19540 and VY86_RS18590.
- NADH + H+ + (2E)-Octadecenoyl-[acp] <=> NAD + Stearoyl-[acyl-carrier protein] in the cytosol. rxn07579 (EC 1.3.1.-, 1.3.1.9), encoded by VY86_RS19540 and VY86_RS18590.
- ATP + CoA + hexadecenoate => PPi + AMP + Hexadecenoyl-CoA in the cytosol. fatty-acid--CoA ligase (hexadecenoate), peroxisomal, encoded by VY86_RS14830 and VY86_RS10480 and VY86_RS04130 and VY86_RS20285 and VY86_RS04135 and VY86_RS08980.
- NADH + H+ + (2E)-Octenoyl-[acp] => NAD + Octanoyl-ACP in the cytosol. Octanoyl-[acyl-carrier protein]:malonyl-CoA C-acyltransferase(decarboxylating, oxoacyl- and enoyl-reducing) (EC 1.3.1.9, 2.3.1.86), encoded by VY86_RS19540 and VY86_RS18590.
- ATP + CoA + Palmitate => PPi + AMP + H+ + Palmitoyl-CoA in the cytosol. Palmitate:CoA ligase (AMP-forming) (EC 6.2.1.3), encoded by VY86_RS14830 and VY86_RS10480 and VY86_RS04130 and VY86_RS20285 and VY86_RS04135 and VY86_RS08980.
- NADH + H+ + (2E)-Hexadecenoyl-[acp] => NAD + hexadecanoyl-acp in the cytosol. Hexadecanoyl-[acyl-carrier protein]:malonyl-CoA C-acyltransferase(decarboxylating, oxoacyl- and enoyl-reducing) (EC 1.3.1.9, 2.3.1.86), encoded by VY86_RS19540 and VY86_RS18590.
- NADH + 2 H+ + (2E)-Tetradecenoyl-[acp] => NAD + Myristoyl-ACP in the cytosol. Tetradecanoyl-[acyl-carrier protein]:malonyl-CoA C-acyltransferase(decarboxylating, oxoacyl- and enoyl-reducing) (EC 1.3.1.9, 2.3.1.86), encoded by VY86_RS19540 and VY86_RS18590.
- NADH + H+ + (2E)-Hexenoyl-[acp] => NAD + Hexanoyl-ACP in the cytosol. Hexanoyl-[acyl-carrier protein]:malonyl-CoA C-acyltransferase(decarboxylating, oxoacyl- and enoyl-reducing) (EC 1.3.1.9, 2.3.1.86), encoded by VY86_RS19540 and VY86_RS18590.

Genes: VY86_RS17155, VY86_RS17135, VY86_RS06670, VY86_RS11250, VY86_RS11255, VY86_RS00460, VY86_RS13150, VY86_RS13145, VY86_RS06995, VY86_RS19540, VY86_RS18590, VY86_RS21725, VY86_RS14235, VY86_RS17140, VY86_RS21760, VY86_RS15365, VY86_RS17145, VY86_RS06680, VY86_RS14830, VY86_RS10480, VY86_RS04130, VY86_RS20285, VY86_RS04135, VY86_RS08980